Glycolysis in Leuconostoc citreum KM20

Class: Carbohydrate degradation. Proteins placed by automatic annotation (unreviewed entries).

Sub-pathway: D-glyceraldehyde 3-phosphate from glycerone phosphate
Step 1 of 1: triose-phosphate isomerase (EC 5.3.1.1). Genes: tpiA (LCK_01550, B1MVW9), tpiS (LCK_01400, B1N0C2)
  D-glyceraldehyde 3-phosphate = dihydroxyacetone phosphate [RHEA:18585]

Sub-pathway: pyruvate from D-glyceraldehyde 3-phosphate
Step 3 of 5: phosphoglycerate mutase (2,3-diphosphoglycerate-dependent) (EC 5.4.2.11); phosphoglycerate mutase (2,3-diphosphoglycerate-independent) (EC 5.4.2.12). Genes: gpm (LCK_01553, B1MVX2), pgm (LCK_00486, B1MXR7)
  (2R)-2-phosphoglycerate = (2R)-3-phosphoglycerate [RHEA:15901]
Step 5 of 5: pyruvate kinase (EC 2.7.1.40). Genes: pyk (LCK_00708, B1MYD8)
  pyruvate + ATP = phosphoenolpyruvate + ADP + H(+) [RHEA:18157]
